Purine nucleoside salvage in Saliterribacillus persicus

Class: Purine metabolism. Proteins placed by automatic annotation (unreviewed entries).

Member: purine-nucleoside phosphorylase (EC 2.4.2.1). Genes: DFR57_11231 (A0A368XFR3)
  a purine 2'-deoxy-D-ribonucleoside + phosphate = a purine nucleobase + 2-deoxy-alpha-D-ribose 1-phosphate [RHEA:36431]
